Organism: Kribbella albertanoniae. Proteins placed by automatic annotation (unreviewed entries).

Other members. Genes: prcA (E1261_28195, A0A4R4PMZ8), pup (E1261_28185, A0A4R4PN97), prcB (E1261_28190, A0A4R4PNE2), pafA (E1261_23310, A0A4R4PUD6)

Pathway: proteasomal Pup-dependent pathway (protein degradation) in Kribbella albertanoniae.
